Glycine, serine and threonine metabolism - Bermanella marisrubri
KEGG pathway bmar00260
Organism: Bermanella marisrubri (Prokaryotes > Bacteria > other Gammaproteobacteria > Bermanella)
Genes are placed on KEGG's reference pathway by orthology. The organism may not use every step.
Only part of this genome's gene assignments is listed here.
Class: Metabolism > Amino acid metabolism

[Threonine biosynthesis, aspartate => homoserine => threonine (module M00018, complete in this genome)]
Step 1: L-Aspartate => 4-Phospho-L-aspartate. ATP + L-Aspartate <=> ADP + 4-Phospho-L-aspartate (R00480, EC 2.7.2.4). Catalysed by aspartate kinase: HF888_12650, HF888_14015.
Step 2: 4-Phospho-L-aspartate => L-Aspartate 4-semialdehyde. L-Aspartate 4-semialdehyde + Orthophosphate + NADP+ <=> 4-Phospho-L-aspartate + NADPH + H+ (R02291, EC 1.2.1.11). Catalysed by aspartate-semialdehyde dehydrogenase: asd (HF888_08940).
Step 3: L-Aspartate 4-semialdehyde <=> L-Homoserine. L-Homoserine + NAD+ <=> L-Aspartate 4-semialdehyde + NADH + H+ (R01773, EC 1.1.1.3). Catalysed by homoserine dehydrogenase: HF888_02900. Alternatively: L-Homoserine + NADP+ <=> L-Aspartate 4-semialdehyde + NADPH + H+ (R01775, EC 1.1.1.3). Catalysed by homoserine dehydrogenase: HF888_02900.
Step 4: L-Homoserine => O-Phospho-L-homoserine. ATP + L-Homoserine <=> ADP + O-Phospho-L-homoserine (R01771, EC 2.7.1.39). Catalysed by phosphoserine / homoserine phosphotransferase: thrH (HF888_08260); homoserine kinase type II: HF888_00100.
Step 5: O-Phospho-L-homoserine => L-Threonine. O-Phospho-L-homoserine + H2O <=> L-Threonine + Orthophosphate (R01466, EC 4.2.3.1). Catalysed by threonine synthase: HF888_02905.

[Ectoine biosynthesis, aspartate => ectoine (module M00033, complete in this genome)]
Step 1: L-Aspartate => 4-Phospho-L-aspartate. Reaction R00480 (HF888_12650, HF888_14015), as in step 1 of module M00018.
Step 2: 4-Phospho-L-aspartate => L-Aspartate 4-semialdehyde. Reaction R02291 (asd), as in step 2 of module M00018.
Step 3: L-Aspartate 4-semialdehyde => L-2,4-Diaminobutanoate. L-Glutamate + L-Aspartate 4-semialdehyde <=> 2-Oxoglutarate + L-2,4-Diaminobutanoate (R06977, EC 2.6.1.76). Catalysed by diaminobutyrate-2-oxoglutarate transaminase: HF888_01495, ectB (HF888_04705); L-2,4-diaminobutyrate transaminase: HF888_16230.
Step 4: L-2,4-Diaminobutanoate => N(gamma)-Acetyldiaminobutyrate. L-2,4-Diaminobutanoate + Acetyl-CoA <=> N(gamma)-Acetyldiaminobutyrate + CoA (R06978, EC 2.3.1.178). Catalysed by L-2,4-diaminobutyric acid acetyltransferase: ectA (HF888_14025).
Step 5: N(gamma)-Acetyldiaminobutyrate => Ectoine. N(gamma)-Acetyldiaminobutyrate <=> H2O + Ectoine (R06979, EC 4.2.1.108). Catalysed by L-ectoine synthase: HF888_14020.

[Serine biosynthesis, glycerate-3P => serine (module M00020, complete in this genome)]
Step 1: 3-Phospho-D-glycerate <=> 3-Phosphonooxypyruvate. 3-Phospho-D-glycerate + NAD+ <=> 3-Phosphonooxypyruvate + NADH + H+ (R01513, EC 1.1.1.95). Catalysed by D-3-phosphoglycerate dehydrogenase / 2-oxoglutarate reductase: serA (HF888_14270).
Step 2: 3-Phosphonooxypyruvate <=> O-Phospho-L-serine. O-Phospho-L-serine + 2-Oxoglutarate <=> 3-Phosphonooxypyruvate + L-Glutamate (R04173, EC 2.6.1.52). Catalysed by phosphoserine aminotransferase: serC (HF888_06480).
Step 3: O-Phospho-L-serine => L-Serine. O-Phospho-L-serine + H2O <=> L-Serine + Orthophosphate (R00582, EC 3.1.3.3). Catalysed by phosphoserine phosphatase: serB (HF888_01560); phosphoserine / homoserine phosphotransferase: thrH.

[Betaine biosynthesis, choline => betaine (module M00555, complete in this genome)]
Step 1: Choline => Betaine aldehyde. Choline + Acceptor <=> Betaine aldehyde + Reduced acceptor (R01025, EC 1.1.99.1). Catalysed by choline dehydrogenase: betA (HF888_09060).
Step 2: Betaine aldehyde => Betaine. Betaine aldehyde + NAD+ + H2O <=> Betaine + NADH + 2 H+ (R02565, EC 1.2.1.8). Catalysed by betaine-aldehyde dehydrogenase: betB (HF888_09065). Alternatively: Betaine aldehyde + NADP+ + H2O <=> Betaine + NADPH + 2 H+ (R02566, EC 1.2.1.8). Catalysed by betaine-aldehyde dehydrogenase: betB.

[Glycine cleavage system (module M00621, complete in this genome)]
Step 1: Glycine + Lipoylprotein <=> [Protein]-S8-aminomethyldihydrolipoyllysine + CO2 (R03425, EC 1.4.4.2). Catalysed by glycine cleavage system P protein (glycine dehydrogenase): gcvP (HF888_11720).
Step 2: [Protein]-S8-aminomethyldihydrolipoyllysine + Tetrahydrofolate <=> Dihydrolipoylprotein + 5,10-Methylenetetrahydrofolate + Ammonia (R04125, EC 2.1.2.10). Catalysed by glycine cleavage system T protein (aminomethyltransferase): gcvT (HF888_11705).
Step 3: Dihydrolipoylprotein => Lipoylprotein. Dihydrolipoylprotein + NAD+ <=> Lipoylprotein + NADH + H+ (R03815, EC 1.8.1.4). Catalysed by dihydrolipoyl dehydrogenase: lpdA (HF888_09180).
Step 4: From the substrate of step 2: Glycine + Tetrahydrofolate => Ammonia + 5,10-Methylenetetrahydrofolate. Glycine + Tetrahydrofolate + NAD+ <=> 5,10-Methylenetetrahydrofolate + Ammonia + CO2 + NADH + H+ (R01221, EC 1.4.1.27). Catalysed by glycine cleavage system P protein (glycine dehydrogenase): gcvP; dihydrolipoyl dehydrogenase: lpdA; glycine cleavage system T protein (aminomethyltransferase): gcvT; glycine cleavage system H protein: gcvH (HF888_11710).

[Further reactions]
  Glycine <=> L-Serine. 5,10-Methylenetetrahydrofolate + Glycine + H2O <=> Tetrahydrofolate + L-Serine (R00945, EC 2.1.2.1). Catalysed by glycine hydroxymethyltransferase: HF888_15220.
  L-Serine => Pyruvate. L-Serine <=> Pyruvate + Ammonia (R00220, EC 4.3.1.19). Catalysed by threonine dehydratase: ilvA (HF888_14245).
  Glycine <=> Glyoxylate. Glycine + 2-Oxoglutarate <=> Glyoxylate + L-Glutamate (R00372, EC 2.6.1.44). Catalysed by alanine-glyoxylate transaminase / serine-glyoxylate transaminase / serine-pyruvate transaminase: HF888_11030.
  L-Threonine => 2-Oxobutanoate. L-Threonine <=> 2-Oxobutanoate + Ammonia (R00996, EC 4.3.1.19). Catalysed by threonine dehydratase: ilvA.
  L-Serine <=> Hydroxypyruvate. L-Serine + Pyruvate <=> Hydroxypyruvate + L-Alanine (R00585, EC 2.6.1.51). Catalysed by alanine-glyoxylate transaminase / serine-glyoxylate transaminase / serine-pyruvate transaminase: HF888_11030.
  L-Serine <=> Glycine. L-Serine + Glyoxylate <=> Hydroxypyruvate + Glycine (R00588, EC 2.6.1.45). Catalysed by alanine-glyoxylate transaminase / serine-glyoxylate transaminase / serine-pyruvate transaminase: HF888_11030.
  L-Serine => Phosphatidylserine. CDP-diacylglycerol + L-Serine <=> CMP + Phosphatidylserine (R01800, EC 2.7.8.8). Catalysed by CDP-diacylglycerol---serine O-phosphatidyltransferase: pssA (HF888_02800).
  L-Serine => L-Tryptophan. L-Serine + Indoleglycerol phosphate <=> L-Tryptophan + D-Glyceraldehyde 3-phosphate + H2O (R02722, EC 4.2.1.20). Catalysed by tryptophan synthase alpha chain: HF888_08905; tryptophan synthase beta chain: trpB (HF888_03075), trpB (HF888_08910).
  D-Glycerate => 3-Phospho-D-glycerate. ATP + D-Glycerate <=> ADP + 3-Phospho-D-glycerate (R01514, EC 2.7.1.31). Catalysed by D-glycerate 3-kinase: HF888_05620.
  2-Phospho-D-glycerate <=> 3-Phospho-D-glycerate (R01518, EC 5.4.2.12). Catalysed by 2,3-bisphosphoglycerate-independent phosphoglycerate mutase: HF888_01295.

[Modules complete in this genome]
  Serine biosynthesis, glycerate-3P => serine (M00020)
  Ectoine biosynthesis, aspartate => ectoine (M00033)
  Threonine biosynthesis, aspartate => homoserine => threonine (M00018)
  Betaine biosynthesis, choline => betaine (M00555)
  Glycine cleavage system (M00621)
